Pathway: Integrated stress response (ISR) signaling pathway - Acetobacterium malicum subsp. dehalogenans
KEGG pathway amaj04156
Organism: Acetobacterium malicum subsp. dehalogenans (Prokaryotes > Bacteria > Clostridia > Acetobacterium)
Derived from the reference map by orthology, which does not show that the pathway is active here.
Only part of this genome's gene assignments is listed here.
Class: Cellular Processes > Cell growth and death

Genes:
  groL (ACIUZZ_07970): chaperonin GroEL [K04077; EC 5.6.1.7]
